L-proline biosynthesis in Candidatus Methylacidithermus pantelleriae

Class: Amino-acid biosynthesis. Proteins placed by automatic annotation (unreviewed entries).

Sub-pathway: L-glutamate 5-semialdehyde from L-glutamate
Step 1 of 2: glutamate 5-kinase (EC 2.7.2.11). Genes: proB (MPNT_50021, A0A8J2FT17)
  L-glutamate + ATP = L-glutamyl 5-phosphate + ADP [RHEA:14877]
Step 2 of 2: glutamate-5-semialdehyde dehydrogenase (EC 1.2.1.41). Genes: proA (MPNT_50022, A0A8J2FPE7)
  L-glutamate 5-semialdehyde + phosphate + NADP(+) = L-glutamyl 5-phosphate + NADPH + H(+) [RHEA:19541]

Sub-pathway: L-proline from L-glutamate 5-semialdehyde
Step 1 of 1: pyrroline-5-carboxylate reductase (EC 1.5.1.2). Genes: proC (MPNT_10343, A0A8J2BJN3)
  L-proline + NADP(+) = (S)-1-pyrroline-5-carboxylate + NADPH + 2 H(+) [RHEA:14109]
  L-proline + NAD(+) = (S)-1-pyrroline-5-carboxylate + NADH + 2 H(+) [RHEA:14105]
